Glycerol degradation via glycerol kinase pathway in Allostella humosa

Class: Polyol metabolism. Proteins placed by automatic annotation (unreviewed entries).

Sub-pathway: sn-glycerol 3-phosphate from glycerol
Step 1 of 1: glycerol kinase (EC 2.7.1.30). Genes: glpK (EDC65_4078, A0A3N1KS71)
  glycerol + ATP = sn-glycerol 3-phosphate + ADP + H(+) [RHEA:21644]
